Lipid IV(A) biosynthesis in Ostreibacterium oceani

Class: Glycolipid biosynthesis. Proteins placed by automatic annotation (unreviewed entries).

Sub-pathway: lipid IV(A) from (3R)-3-hydroxytetradecanoyl-[acyl-carrier-protein] and UDP-N-acetyl-alpha-D-glucosamine
Step 1 of 6: acyl-[acyl-carrier-protein]--UDP-N-acetylglucosamine O-acyltransferase (EC 2.3.1.129). Genes: lpxA (GCU85_05740, A0A6N7EUJ5)
  a (3R)-hydroxyacyl-[ACP] + UDP-N-acetyl-alpha-D-glucosamine = a UDP-3-O-[(3R)-3-hydroxyacyl]-N-acetyl-alpha-D-glucosamine + holo-[ACP] [RHEA:67812]
Step 2 of 6: UDP-3-O-acyl-N-acetylglucosamine deacetylase (EC 3.5.1.108). Genes: lpxC (GCU85_05990, A0A6N7EY15)
  a UDP-3-O-[(3R)-3-hydroxyacyl]-N-acetyl-alpha-D-glucosamine + H2O = a UDP-3-O-[(3R)-3-hydroxyacyl]-alpha-D-glucosamine + acetate [RHEA:67816]
Step 4 of 6: UDP-2,3-diacylglucosamine diphosphatase (EC 3.6.1.54). Genes: lpxH (GCU85_04265, A0A6N7EWM7)
  UDP-2-N,3-O-bis[(3R)-3-hydroxytetradecanoyl]-alpha-D-glucosamine + H2O = 2-N,3-O-bis[(3R)-3-hydroxytetradecanoyl]-alpha-D-glucosaminyl 1-phosphate + UMP + 2 H(+) [RHEA:25213]
Step 6 of 6: tetraacyldisaccharide 4'-kinase (EC 2.7.1.130). Genes: lpxK (GCU85_08015, A0A6N7EZV7)
  a lipid A disaccharide + ATP = a lipid IVA + ADP + H(+) [RHEA:67840]
